A KEGG organism pathway
Organism: Phaseolus vulgaris (common bean) (Eukaryotes > Plants > Eudicots > Pea family)
Projected from a reference pathway through KEGG orthologs, so not all of it need apply to this organism.

Reaction sequence 1 (genes listed for only part of it)
1) D-Galactose <=> alpha-D-Galactose (R10619, EC 5.1.3.3). Catalysed by aldose 1-epimerase: 137807780, 137824393, 137836882, 137837938.
2) alpha-D-Galactose => alpha-D-Galactose 1-phosphate. Reaction R01092. No gene is listed for this step.
3) alpha-D-Galactose 1-phosphate + UDP-glucose <=> UDP-alpha-D-galactose + D-Glucose 1-phosphate. UDP-glucose + alpha-D-Galactose 1-phosphate <=> D-Glucose 1-phosphate + UDP-alpha-D-galactose (R00955, EC 2.7.7.12). Catalysed by UDPglucose--hexose-1-phosphate uridylyltransferase: 137837392.
4) UDP-alpha-D-galactose <=> UDP-glucose. UDP-glucose <=> UDP-alpha-D-galactose (R00291, EC 5.1.3.2). Catalysed by UDP-glucose 4-epimerase: 137806871, 137810388, 137811482, 137812609, 137812730.

Further reactions
* D-Tagatose 6-phosphate <=> D-Tagatose 1,6-bisphosphate. D-Tagatose 6-phosphate + ATP <=> D-Tagatose 1,6-bisphosphate + ADP (R03236, EC 2.7.1.11). Catalysed by 6-phosphofructokinase 1: PFK2 (137806812), 137808722, PFK5 (137811333), 137812812, 137818180, 137822966, 137828459, 137835907, 137838161.
* D-Tagatose 6-phosphate <=> D-Tagatose 1,6-bisphosphate. CTP + D-Tagatose 6-phosphate <=> CDP + D-Tagatose 1,6-bisphosphate (R03237, EC 2.7.1.11). Catalysed by 6-phosphofructokinase 1: PFK2, 137808722, PFK5, 137812812, 137818180, 137822966, 137828459, 137835907, 137838161.
* D-Tagatose 6-phosphate <=> D-Tagatose 1,6-bisphosphate. UTP + D-Tagatose 6-phosphate <=> UDP + D-Tagatose 1,6-bisphosphate (R03238, EC 2.7.1.11). Catalysed by 6-phosphofructokinase 1: PFK2, 137808722, PFK5, 137812812, 137818180, 137822966, 137828459, 137835907, 137838161.
* D-Tagatose 6-phosphate <=> D-Tagatose 1,6-bisphosphate. ITP + D-Tagatose 6-phosphate <=> IDP + D-Tagatose 1,6-bisphosphate (R03239, EC 2.7.1.11). Catalysed by 6-phosphofructokinase 1: PFK2, 137808722, PFK5, 137812812, 137818180, 137822966, 137828459, 137835907, 137838161.
* alpha-D-Galactose 1-phosphate <=> UDP-alpha-D-galactose. UTP + alpha-D-Galactose 1-phosphate <=> Diphosphate + UDP-alpha-D-galactose (R00502, EC 2.7.7.64). Catalysed by UDP-sugar pyrophosphorylase: USP (137820402).
* Lactose => alpha-D-Glucose + D-Galactose. Lactose + H2O <=> alpha-D-Glucose + D-Galactose (R01678, EC 3.2.1.23). Catalysed by beta-galactosidase: 137818199; beta-galactosidase: BGAL17 (137835849).
* alpha-D-Glucose <=> alpha-D-Glucose 6-phosphate. ATP + alpha-D-Glucose <=> ADP + alpha-D-Glucose 6-phosphate (R01786, EC 2.7.1.1). Catalysed by hexokinase: HKL3 (137805954), 137810259, 137812829, HXK3 (137816337), 137818187, 137822461, 137838180.
* Galactan => D-Galactose. Galactan + H2O <=> D-Galactose + Galactan (R01105, EC 3.2.1.23). Catalysed by beta-galactosidase: 137818199.
* UDP-alpha-D-galactose => alpha-D-Galactosyl-(1->3)-1D-myo-inositol. UDP-alpha-D-galactose + myo-Inositol <=> UDP + alpha-D-Galactosyl-(1->3)-1D-myo-inositol (R01192, EC 2.4.1.123). Catalysed by inositol 3-alpha-galactosyltransferase: GOLS1 (137814810), 137814895, 137830099.
* alpha-D-Galactosyl-(1->3)-1D-myo-inositol <=> D-Galactose + myo-Inositol. alpha-D-Galactosyl-(1->3)-1D-myo-inositol + H2O <=> myo-Inositol + D-Galactose (R01194, EC 3.2.1.22). Catalysed by alpha-galactosidase: 137814057, 137820565, 137827146, 137837804.
* Sucrose + alpha-D-Galactosyl-(1->3)-1D-myo-inositol => Raffinose. alpha-D-Galactosyl-(1->3)-1D-myo-inositol + Sucrose <=> myo-Inositol + Raffinose (R02411, EC 2.4.1.82). Catalysed by raffinose synthase: DIN10 (137807567), 137814069, 137821033, 137823775, 137830571, 137836671.
* Raffinose => Sucrose. Raffinose + H2O <=> D-Galactose + Sucrose (R01103, EC 3.2.1.22). Catalysed by alpha-galactosidase: 137814057, 137820565, 137827146, 137837804.
* Sucrose => D-Glucose + D-Fructose. Sucrose + H2O <=> D-Fructose + D-Glucose (R00801, EC 3.2.1.20, 3.2.1.26). Catalysed by alpha-glucosidase: 137831999; beta-fructofuranosidase: 137808044, 137810527, 137814586, 137819013, 137819015, 137830332, 137831549, 137834638, 137835845; beta-fructofuranosidase: A/N-INVC (137807046), 137812431, 137814900, 137822022, 137827702, 137830093.
* Raffinose => Melibiose. Raffinose + H2O <=> Melibiose + D-Fructose (R02410, EC 3.2.1.26). Catalysed by beta-fructofuranosidase: 137808044, 137810527, 137814586, 137819013, 137819015, 137830332, 137831549, 137834638, 137835845; beta-fructofuranosidase: A/N-INVC, 137812431, 137814900, 137822022, 137827702, 137830093.
* Melibiose => D-Galactose + D-Glucose. Melibiose + H2O <=> D-Galactose + D-Glucose (R01101, EC 3.2.1.22). Catalysed by alpha-galactosidase: 137814057, 137820565, 137827146, 137837804.
* Raffinose => Stachyose. alpha-D-Galactosyl-(1->3)-1D-myo-inositol + Raffinose <=> myo-Inositol + Stachyose (R03418, EC 2.4.1.67). Catalysed by stachyose synthetase: STS (137814798).
* Stachyose => D-Galactose + Raffinose. Stachyose + H2O <=> Raffinose + D-Galactose (R03634, EC 3.2.1.22). Catalysed by alpha-galactosidase: 137814057, 137820565, 137827146, 137837804.
* Stachyose => D-Gal alpha 1->6D-Gal alpha 1->6D-Glucose. Stachyose + H2O <=> D-Gal alpha 1->6D-Gal alpha 1->6D-Glucose + D-Fructose (R03635, EC 3.2.1.26). Catalysed by beta-fructofuranosidase: 137808044, 137810527, 137814586, 137819013, 137819015, 137830332, 137831549, 137834638, 137835845; beta-fructofuranosidase: A/N-INVC, 137812431, 137814900, 137822022, 137827702, 137830093.
* D-Gal alpha 1->6D-Gal alpha 1->6D-Glucose => Melibiose + D-Galactose. D-Gal alpha 1->6D-Gal alpha 1->6D-Glucose + H2O <=> D-Galactose + Melibiose (R05549, EC 3.2.1.22). Catalysed by alpha-galactosidase: 137814057, 137820565, 137827146, 137837804.
* D-Glucose 1-phosphate <=> UDP-glucose. UTP + D-Glucose 1-phosphate <=> Diphosphate + UDP-glucose (R00289, EC 2.7.7.64, 2.7.7.9). Catalysed by UTP--glucose-1-phosphate uridylyltransferase: 137820129, 137825762; UDP-sugar pyrophosphorylase: USP.
* D-Glucose 1-phosphate <=> alpha-D-Glucose 6-phosphate (R00959, EC 5.4.2.2). Catalysed by phosphoglucomutase: 137812928, PGM (137828500).
* 3-beta-D-Galactosyl-sn-glycerol <=> Glycerol + D-Galactose. 3-beta-D-Galactosyl-sn-glycerol + H2O <=> D-Galactose + Glycerol (R01104, EC 3.2.1.22). Catalysed by alpha-galactosidase: 137814057, 137820565, 137827146, 137837804.
* Epimelibiose <=> D-Mannose + D-Galactose. Epimelibiose + H2O <=> D-Mannose + D-Galactose (R01329, EC 3.2.1.22). Catalysed by alpha-galactosidase: 137814057, 137820565, 137827146, 137837804.
* Melibiitol <=> D-Sorbitol + D-Galactose. Melibiitol + H2O <=> D-Sorbitol + D-Galactose (R02926, EC 3.2.1.22). Catalysed by alpha-galactosidase: 137814057, 137820565, 137827146, 137837804.

Compounds on the reference map, across all species
UDP-glucose; D-Glucose; UDP-alpha-D-galactose; D-Fructose 6-phosphate; Sucrose; D-Fructose; D-Glucose 1-phosphate; Glycerone phosphate; Glycerol; D-Glyceraldehyde 3-phosphate; D-Galactose; myo-Inositol; D-Mannose; Lactose; alpha-D-Glucose; alpha-D-Galactose 1-phosphate; Raffinose; D-Glyceraldehyde; alpha-D-Glucose 6-phosphate; D-Sorbitol; D-Tagatose; D-Galactonate; alpha-D-Galactose; D-Tagatose 6-phosphate; D-Galactose 6-phosphate; N-Acetyl-D-galactosamine; 2-Dehydro-3-deoxy-D-galactonate; alpha-D-Galactosyl-(1->3)-1D-myo-inositol; 2-Dehydro-3-deoxy-6-phospho-D-galactonate; Stachyose; Galactitol; D-Galactosamine; D-Galactono-1,5-lactone; D-Galactono-1,4-lactone; UDP-alpha-D-galactofuranose; D-Tagatose 1,6-bisphosphate; Lactose 6'-phosphate; Melibiitol; Epimelibiose; 3-beta-D-Galactosyl-sn-glycerol; Melibiose; D-Gal alpha 1->6D-Gal alpha 1->6D-Glucose; Galactan; Galactitol 1-phosphate; N-Acetyl-D-galactosamine 6-phosphate; D-Galactosamine 6-phosphate

Name of this pathway: Galactose metabolism - Phaseolus vulgaris (common bean)
KEGG pathway pvu00052
Class: Metabolism > Carbohydrate metabolism

Related pathways
* Glycolysis / Gluconeogenesis; Pentose phosphate pathway; Pentose and glucuronate interconversions; Fructose and mannose metabolism; Amino sugar and nucleotide sugar metabolism
